Organism: Chlamydomonas reinhardtii
Source: MapMan bin assignment (PLAZA 5.0)

Genes assigned to this bin (1):
- CHLRE_08g382545v5 (uncharacterized protein)

MapMan bin: Coenzyme metabolism > molybdenum cofactor biosynthesis > molybdopterin biosynthesis > molybdopterin synthase complex > sulfur carrier component CNX7
Identifier: 7.1.2.2.2
Parent bin: Coenzyme metabolism > molybdenum cofactor biosynthesis > molybdopterin biosynthesis > molybdopterin synthase complex
